Organism: Staphylococcus aureus. Proteins placed by automatic annotation (unreviewed entries).

Member: thymidylate synthase (EC 2.1.1.45). Genes: thyA (E1948_00295, Q7BWG2)
  dUMP + (6R)-5,10-methylene-5,6,7,8-tetrahydrofolate = 7,8-dihydrofolate + dTMP [RHEA:12104]

Pathway: dTTP biosynthesis (pyrimidine metabolism) in Staphylococcus aureus.
